# beta-Alanine metabolism - Thermaerobacter marianensis
KEGG pathway tmr00410
Organism: Thermaerobacter marianensis (Prokaryotes > Bacteria > Clostridia > Thermaerobacter)
Derived from the reference map by orthology, which does not show that the pathway is active here.
Class: Metabolism > Metabolism of other amino acids

[Reactions]
- Propenoyl-CoA <=> 3-Hydroxypropionyl-CoA. 3-Hydroxypropionyl-CoA <=> Propenoyl-CoA + H2O (R03045, EC 4.2.1.17). Catalysed by enoyl-CoA hydratase: Tmar_1408.
- beta-Alanine <=> 3-Oxopropanoate. beta-Alanine + 2-Oxoglutarate <=> 3-Oxopropanoate + L-Glutamate (R00908, EC 2.6.1.19). Catalysed by 4-aminobutyrate aminotransferase / (S)-3-amino-2-methylpropionate transaminase / 5-aminovalerate transaminase: Tmar_2332.
- beta-Alanine => Pantothenate. ATP + (R)-Pantoate + beta-Alanine <=> AMP + Diphosphate + Pantothenate (R02473, EC 6.3.2.1). Catalysed by pantoate--beta-alanine ligase: Tmar_0374.
- L-Aspartate => beta-Alanine. L-Aspartate <=> beta-Alanine + CO2 (R00489, EC 4.1.1.11). Catalysed by aspartate 1-decarboxylase: Tmar_0759.
- 3-Ureidopropionate <=> beta-Alanine. 3-Ureidopropionate + H2O <=> beta-Alanine + CO2 + Ammonia (R00905, EC 3.5.1.6). Catalysed by beta-ureidopropionase / N-carbamoyl-L-amino-acid hydrolase: Tmar_1802.
- 3-Aminopropanal => beta-Alanine. 3-Aminopropanal + NAD+ + H2O <=> beta-Alanine + NADH + H+ (R00904, EC 1.2.1.3). Catalysed by aldehyde dehydrogenase (NAD+): Tmar_1513.
- 4-Aminobutyraldehyde => 4-Aminobutanoate. 4-Aminobutyraldehyde + NAD+ + H2O <=> 4-Aminobutanoate + NADH + H+ (R02549, EC 1.2.1.3). Catalysed by aldehyde dehydrogenase (NAD+): Tmar_1513.
